Organism: Salix purpurea
Source: PlantRegMap
Method: promoter motif matches that lie in conserved elements or pass the FunTFBS conservation filter

Targets with a functional binding site (FunTFBS) (3):
SapurV1A.2300s0010 SapurV1A.0006s1520 SapurV1A.0278s0260

Targets with a motif in a conserved element (48):
SapurV1A.0001s0360, SapurV1A.0001s1410, SapurV1A.0001s2030, SapurV1A.0002s1070, SapurV1A.0003s0490, SapurV1A.0014s1300, SapurV1A.0033s0150, SapurV1A.0043s0470, SapurV1A.0075s0040, SapurV1A.0080s0240, SapurV1A.0080s0290, SapurV1A.0085s0440, SapurV1A.0122s0320, SapurV1A.0129s0350, SapurV1A.0130s0200, SapurV1A.0147s0240, SapurV1A.0181s0200, SapurV1A.0181s0230, SapurV1A.0186s0070, SapurV1A.0216s0050, SapurV1A.0219s0100, SapurV1A.0267s0220, SapurV1A.0267s0250, SapurV1A.0274s0040, SapurV1A.0300s0070,
SapurV1A.0323s0150, SapurV1A.0402s0060, SapurV1A.0408s0020, SapurV1A.0420s0100, SapurV1A.0490s0060, SapurV1A.0530s0010, SapurV1A.0532s0100, SapurV1A.0583s0070, SapurV1A.0594s0040, SapurV1A.0703s0150, SapurV1A.0719s0010, SapurV1A.0750s0150, SapurV1A.0972s0030, SapurV1A.1292s0040, SapurV1A.1884s0020, SapurV1A.1962s0050, SapurV1A.1982s0010, SapurV1A.1995s0010, SapurV1A.2011s0010, SapurV1A.2517s0020, SapurV1A.2765s0020, SapurV1A.2925s0010, SapurV1A.3043s0010

Regulon: SapurV1A.0396s0190 targets
